Porphyrin metabolism - Dysgonomonas sp. HDW5A
KEGG pathway dys00860
Organism: Dysgonomonas sp. HDW5A (Prokaryotes > Bacteria > Bacteroidota > Dysgonomonas)
Derived from the reference map by orthology, which does not show that the pathway is active here.
Class: Metabolism > Metabolism of cofactors and vitamins

## Cobalamin biosynthesis, cobyrinate a,c-diamide => cobalamin (module M00122, complete in this genome)
(1) Cob(II)yrinate a,c diamide => Adenosyl cobyrinate a,c diamide. 2 ATP + 2 Cob(II)yrinate a,c diamide + [Reduced NADPH---hemoprotein reductase] <=> 2 Triphosphate + 2 Adenosyl cobyrinate a,c diamide + [Oxidized NADPH---hemoprotein reductase] (R12184, EC 2.5.1.17). Catalysed by cob(I)alamin adenosyltransferase: G7050_08120, G7050_10275; cob(I)alamin adenosyltransferase: G7050_02580.
(2) Adenosyl cobyrinate a,c diamide => Adenosyl cobyrinate hexaamide. Adenosyl cobyrinate a,c diamide + 4 L-Glutamine + 4 ATP + 4 H2O <=> Adenosyl cobyrinate hexaamide + 4 L-Glutamate + 4 Orthophosphate + 4 ADP (R05225, EC 6.3.5.10). Catalysed by adenosylcobyric acid synthase: G7050_10290.
(3) Adenosyl cobyrinate hexaamide => Adenosyl cobinamide. ATP + Adenosyl cobyrinate hexaamide + (R)-1-Aminopropan-2-ol <=> ADP + Orthophosphate + Adenosyl cobinamide (R07302, EC 6.3.1.10). Catalysed by adenosylcobinamide-phosphate synthase: cobD (G7050_10280).
(4) Adenosyl cobinamide => Adenosyl cobinamide phosphate. Adenosyl cobinamide + ATP <=> Adenosyl cobinamide phosphate + ADP (R05221, EC 2.7.1.156). Catalysed by adenosylcobinamide kinase / adenosylcobinamide-phosphate guanylyltransferase: cobU (G7050_10270). Alternatively: Adenosyl cobinamide + GTP <=> Adenosyl cobinamide phosphate + GDP (R06558, EC 2.7.1.156). Catalysed by adenosylcobinamide kinase / adenosylcobinamide-phosphate guanylyltransferase: cobU.
  Alternative to steps 3-4: Adenosyl cobyrinate hexaamide => Adenosyl cobinamide phosphate. Adenosyl cobyrinate hexaamide + D-1-Aminopropan-2-ol O-phosphate + ATP <=> Adenosyl cobinamide phosphate + ADP + Orthophosphate (R06529, EC 6.3.1.10). Catalysed by adenosylcobinamide-phosphate synthase: cobD.
(5) Adenosyl cobinamide phosphate => Adenosine-GDP-cobinamide. Adenosyl cobinamide phosphate + GTP <=> Adenosine-GDP-cobinamide + Diphosphate (R05222, EC 2.7.7.62). Catalysed by adenosylcobinamide kinase / adenosylcobinamide-phosphate guanylyltransferase: cobU.
(6) New starting compound: Dimethylbenzimidazole => N1-(5-Phospho-alpha-D-ribosyl)-5,6-dimethylbenzimidazole. Nicotinate D-ribonucleotide + Dimethylbenzimidazole <=> Nicotinate + N1-(5-Phospho-alpha-D-ribosyl)-5,6-dimethylbenzimidazole + H+ (R04148, EC 2.4.2.21). Catalysed by nicotinate-nucleotide--dimethylbenzimidazole phosphoribosyltransferase: cobT (G7050_11355), cobT (G7050_11525).
(7) N1-(5-Phospho-alpha-D-ribosyl)-5,6-dimethylbenzimidazole => alpha-Ribazole. N1-(5-Phospho-alpha-D-ribosyl)-5,6-dimethylbenzimidazole + H2O <=> alpha-Ribazole + Orthophosphate (R04594, EC 3.1.3.73). Catalysed by alpha-ribazole phosphatase: cobC (G7050_11535).
(8) Adenosine-GDP-cobinamide + alpha-Ribazole => Cobamide coenzyme. Cobamide coenzyme + GMP <=> Adenosine-GDP-cobinamide + alpha-Ribazole (R05223, EC 2.7.8.26). Catalysed by adenosylcobinamide-GDP ribazoletransferase: cobS (G7050_11530).

## Further reactions
  Sirohydrochlorin => Cobalt-sirohydrochlorin. Sirohydrochlorin + Cobalt ion <=> Cobalt-sirohydrochlorin + 2 H+ (R05807, EC 4.99.1.3). Catalysed by sirohydrochlorin cobaltochelatase: G7050_11300.
  Cobalt-sirohydrochlorin => Cobalt-factor III. Cobalt-sirohydrochlorin + S-Adenosyl-L-methionine <=> Cobalt-factor III + S-Adenosyl-L-homocysteine (R05808, EC 2.1.1.151). Catalysed by precorrin-2/cobalt-factor-2 C20-methyltransferase: G7050_11365.
  Cobalt-factor III => Cobalt-precorrin 4. S-Adenosyl-L-methionine + Cobalt-factor III + Reduced acceptor <=> S-Adenosyl-L-homocysteine + Cobalt-precorrin 4 + Acceptor (R11580, EC 2.1.1.272). Catalysed by cobalt-factor III methyltransferase: cobJ (G7050_11320).
  Cobalt-precorrin 5B => Cobalt-precorrin 6. Cobalt-precorrin 5B + S-Adenosyl-L-methionine <=> Cobalt-precorrin 6 + S-Adenosyl-L-homocysteine (R07773, EC 2.1.1.195). Catalysed by cobalt-precorrin-5B (C1)-methyltransferase: G7050_11345.
  Cobalt-dihydro-precorrin 6 => Cobalt-precorrin 7. Cobalt-dihydro-precorrin 6 + S-Adenosyl-L-methionine <=> Cobalt-precorrin 7 + S-Adenosyl-L-homocysteine + CO2 (R07774, EC 2.1.1.196). Catalysed by precorrin-6B C5,15-methyltransferase / cobalt-precorrin-6B C5,C15-methyltransferase: cbiE (G7050_11325).
  Cobalt-precorrin 7 => Cobalt-precorrin 8. Cobalt-precorrin 7 + S-Adenosyl-L-methionine <=> Cobalt-precorrin 8 + S-Adenosyl-L-homocysteine (R07775, EC 2.1.1.289). Catalysed by precorrin-6B C5,15-methyltransferase / cobalt-precorrin-6B C5,C15-methyltransferase: cbiE.
  Cobyrinate => Cob(II)yrinate a,c diamide. Cobyrinate + 2 L-Glutamine + 2 ATP + 2 H2O <=> Cob(II)yrinate a,c diamide + 2 L-Glutamate + 2 ADP + 2 Orthophosphate (R05815, EC 6.3.5.11). Catalysed by cobyrinic acid a,c-diamide synthase: G7050_11290.
  Precorrin 2 => Precorrin 3A. S-Adenosyl-L-methionine + Precorrin 2 <=> S-Adenosyl-L-homocysteine + Precorrin 3A + H+ (R03948, EC 2.1.1.130). Catalysed by precorrin-2/cobalt-factor-2 C20-methyltransferase: G7050_11365.
  Precorrin 6Y => Precorrin 8X. 2 S-Adenosyl-L-methionine + Precorrin 6Y <=> 2 S-Adenosyl-L-homocysteine + Precorrin 8X + CO2 (R05149, EC 2.1.1.132). Catalysed by precorrin-6B C5,15-methyltransferase / cobalt-precorrin-6B C5,C15-methyltransferase: cbiE.
  Hydrogenobyrinate => Hydrogenobyrinate a,c diamide. Hydrogenobyrinate + 2 L-Glutamine + 2 ATP + 2 H2O <=> Hydrogenobyrinate a,c diamide + 2 Orthophosphate + 2 L-Glutamate + 2 ADP (R05224, EC 6.3.5.9). Catalysed by cobyrinic acid a,c-diamide synthase: G7050_11290.
  Hydroxymethylbilane => Uroporphyrinogen III. Hydroxymethylbilane <=> Uroporphyrinogen III + H2O (R03165, EC 4.2.1.75). Catalysed by uroporphyrinogen-III synthase: G7050_13395.
  Coproporphyrinogen III => Protoporphyrinogen IX. Coproporphyrinogen III + 2 S-Adenosyl-L-methionine <=> Protoporphyrinogen IX + 2 CO2 + 2 L-Methionine + 2 5'-Deoxyadenosine (R06895, EC 1.3.98.3). Catalysed by oxygen-independent coproporphyrinogen III oxidase: hemN (G7050_12190).
  Protoporphyrinogen IX => Protoporphyrin. Protoporphyrinogen IX + 3 Oxygen <=> Protoporphyrin + 3 Hydrogen peroxide (R03222, EC 1.3.3.4). Catalysed by protoporphyrinogen/coproporphyrinogen III oxidase: hemG (G7050_06380).
  Protoporphyrin => Heme. Protoporphyrin + Fe2+ <=> Heme + 2 H+ (R00310, EC 4.98.1.1). Catalysed by protoporphyrin/coproporphyrin ferrochelatase: hemH (G7050_01980), hemH (G7050_05320).
  Coproporphyrinogen III => Coproporphyrin III. Coproporphyrinogen III + 3 Oxygen <=> Coproporphyrin III + 3 Hydrogen peroxide (R04178, EC 1.3.3.15). Catalysed by protoporphyrinogen/coproporphyrinogen III oxidase: hemG.
  Coproporphyrin III => Fe-coproporphyrin III. Fe-coproporphyrin III + 2 H+ <=> Coproporphyrin III + Fe2+ (R11329, EC 4.99.1.9). Catalysed by protoporphyrin/coproporphyrin ferrochelatase: hemH.
  Cob(I)yrinate a,c diamide => Adenosyl cobyrinate a,c diamide. Cob(I)yrinate a,c diamide + ATP <=> Adenosyl cobyrinate a,c diamide + Triphosphate (R05220, EC 2.5.1.17). Catalysed by cob(I)alamin adenosyltransferase: G7050_08120, G7050_10275; cob(I)alamin adenosyltransferase: G7050_02580.
  Adenosyl cobinamide => Adenosyl cobyrinate hexaamide. Adenosyl cobyrinate hexaamide + (R)-1-Aminopropan-2-ol <=> Adenosyl cobinamide + H2O (R05226, EC 3.5.1.90). Catalysed by adenosylcobinamide hydrolase: G7050_13770.
  Cob(I)alamin => Cobamide coenzyme. ATP + Cob(I)alamin <=> Triphosphate + Cobamide coenzyme (R01492, EC 2.5.1.17). Catalysed by cob(I)alamin adenosyltransferase: G7050_08120, G7050_10275; cob(I)alamin adenosyltransferase: G7050_02580.
  L-Threonine O-3-phosphate => D-1-Aminopropan-2-ol O-phosphate. L-Threonine O-3-phosphate <=> D-1-Aminopropan-2-ol O-phosphate + CO2 (R06530, EC 4.1.1.81). Catalysed by threonine-phosphate decarboxylase: G7050_10285.
  Cobinamide => Adenosyl cobinamide. ATP + Cobinamide <=> Triphosphate + Adenosyl cobinamide (R07268, EC 2.5.1.17). Catalysed by cob(I)alamin adenosyltransferase: G7050_08120, G7050_10275; cob(I)alamin adenosyltransferase: G7050_02580.

## Modules complete in this genome
  Cobalamin biosynthesis, cobyrinate a,c-diamide => cobalamin (M00122)
